# Carbohydrate metabolism > fermentation

Organism: Olea europaea
Source: MapMan bin assignment (PLAZA 5.0)

Carbohydrate metabolism > fermentation > acetic acid biosynthesis (7):
- Oeu041562.1
- Oeu022168.1
- Oeu020592.1
- Oeu014476.1
- Oeu000783.1
- Oeu063392.1
- Oeu033575.1

Carbohydrate metabolism > fermentation > lactic acid fermentation (1):
- Oeu062976.1

Identifier: 3.11
Parent bin: Carbohydrate metabolism
Child terms with annotated genes: Carbohydrate metabolism > fermentation > acetic acid biosynthesis (7); Carbohydrate metabolism > fermentation > lactic acid fermentation (1)
